EMBL GEMs Flavobacterium gilvum EM1308: Cofactor and Prosthetic Group Biosynthesis
Organism: Flavobacterium gilvum EM1308
117 reactions and 99 genes.
The model file names no subsystems; reactions are grouped by the subsystem or pathway that their identifiers have in BiGG, VMH, KEGG or MetaCyc, so a group may be only a fragment of its pathway.

1. 4-amino-4-deoxychorismate synthase (ADCS), EC 2.6.1.85
   Chorismate + L-Glutamine -> 4-amino-4-deoxychorismate + L-Glutamate  (cytosol)
   Genes: WP_035633237.1 and WP_035634685.1

2. 4-aminobenzoate synthase (ADCL), EC 4.1.3.38
   4-amino-4-deoxychorismate -> 4-Aminobenzoate + H+ + Pyruvate  (cytosol)
   Genes: WP_035633691.1

3. Dihydropteroate synthase (DHPS2), EC 2.5.1.15
   4-Aminobenzoate + 6-hydroxymethyl-dihydropterin pyrophosphate -> Dihydropteroate + Diphosphate  (cytosol)
   Genes: WP_035638508.1

4. Dihydrofolate synthase (DHFS), EC 6.3.2.17
   ATP + Dihydropteroate + L-Glutamate -> ADP + 7,8-Dihydrofolate + H+ + Phosphate  (cytosol)
   Genes: WP_035637150.1 or WP_035638508.1

5. Dihydrofolate reductase (DHFR), EC 1.5.1.3
   7,8-Dihydrofolate + H+ + NADPH <-> NADP+ + 5,6,7,8-Tetrahydrofolate  (cytosol)
   Genes: WP_035637669.1 or WP_035639643.1

6. 1-deoxy-D-xylulose 5-phosphate synthase (DXPS), EC 2.2.1.7
   Glyceraldehyde 3-phosphate + H+ + Pyruvate -> CO2 + 1-deoxy-D-xylulose 5-phosphate  (cytosol)
   Genes: WP_035634353.1

7. Pyridoxine 5'-phosphate synthase (PDX5PS)
   1-deoxy-D-xylulose 5-phosphate + NAD+ + O-Phospho-4-hydroxy-L-threonine -> CO2 + H+ + 2 H2O + NADH + Pyridoxine 5'-phosphate + Phosphate  (cytosol)
   Genes: WP_035639767.1 or (WP_035637474.1 and WP_035639767.1)

8. Pyridoxine 5'-phosphate oxidase (PDX5POi), EC 1.4.3.5
   O2 + Pyridoxine 5'-phosphate -> Hydrogen peroxide + Pyridoxal 5'-phosphate  (cytosol)
   Genes: WP_035636929.1

9. D-alanine transaminase (ALATA_D2)
   D-Alanine + Pyridoxal 5'-phosphate -> Pyridoxamine 5'-phosphate + Pyruvate  (cytosol)
   Genes: WP_035637796.1

10. Hypothetical enyme (HYPOE), EC 3.1.3.74
   H2O + Pyridoxamine 5'-phosphate -> Phosphate + Pyridoxamine  (cytosol)

11. Pyridoxamine 5'-phosphate oxidase (PYAM5PO), EC 1.4.3.5
   H2O + O2 + Pyridoxamine 5'-phosphate -> Hydrogen peroxide + Ammonium + Pyridoxal 5'-phosphate  (cytosol)
   Genes: WP_035636929.1

12. Alanine transaminase (ALATA_L2)
   L-Alanine + Pyridoxal 5'-phosphate -> Pyridoxamine 5'-phosphate + Pyruvate  (cytosol)
   Genes: WP_035637796.1

13. Pyridoxal 5-phosphate phosphatase (PYDXPP), EC 3.1.3.74
   H2O + Pyridoxal 5'-phosphate -> Phosphate + Pyridoxal  (cytosol)
   Genes: WP_035638709.1

14. Pyridoxal kinase (PYDXK), EC 2.7.1.35
   ATP + Pyridoxal -> ADP + H+ + Pyridoxal 5'-phosphate  (cytosol)

15. Thiazole phosphate synthesis (THZPSN3)
   ATP + Dehydroglycine + 1-deoxy-D-xylulose 5-phosphate + H+ + IscS with bound sulfur + NADPH -> 4-Methyl-5-(2-phosphoethyl)-thiazole + AMP + CO2 + 2 H2O + IscS sulfur acceptor protein + NADP+ + Diphosphate  (cytosol)

16. Thiamine-phosphate diphosphorylase (TMPPP), EC 2.5.1.3
   2-Methyl-4-amino-5-hydroxymethylpyrimidine diphosphate + 4-Methyl-5-(2-phosphoethyl)-thiazole + H+ -> Diphosphate + Thiamin monophosphate  (cytosol)
   Genes: WP_035635117.1 or WP_035635120.1

17. Thiamine-phosphate kinase (TMPK), EC 2.7.4.16
   ATP + Thiamin monophosphate -> ADP + Thiamine diphosphate  (cytosol)
   Genes: WP_035639101.1

18. ISC Cysteine desulfuration (ICYSDS)
   L-Cysteine + IscS sulfur acceptor protein -> L-Alanine + IscS with bound sulfur  (cytosol)
   Genes: WP_035638549.1

19. MoaD sulfuration (nadh, assumed) (MOADSUx)
   IscS with bound sulfur + MoaD Protein with bound AMP + NADH -> AMP + IscS sulfur acceptor protein + MoaD Protein with thiocarboxylate + NAD+  (cytosol)

20. Molybdopterin synthase (MPTS)
   Cyclic pyranopterin monophosphate + Cu2+ + 2 MoaD Protein with thiocarboxylate -> 5 H+ + 2 MoaD Protein with carboxylate + Molybdopterin  (cytosol)

21. Molybdopterin synthase sulfurylase (MPTSS)
   ATP + H+ + MoaD Protein with carboxylate -> MoaD Protein with bound AMP + Diphosphate  (cytosol)
   Genes: WP_035636154.1

22. Molybdopterin adenylyltransferase (MPTAT), EC 2.7.7.75
   ATP + H+ + Molybdopterin -> Adenylated molybdopterin + Diphosphate  (cytosol)
   Genes: WP_035634564.1

23. Bis-molybdenum cofactor synthase (BMOCOS)
   Molybdenum cofactor + Adenylated molybdopterin -> AMP + Bis-molybdenum cofactor + Cu2+  (cytosol)
   Genes: WP_035634554.1

24. Bis-molybdopterin guanine dinucleotide synthase (single GDP) (BMOGDS1)
   Bis-molybdenum cofactor + GTP + H+ -> Bis-molybdopterin mono-guanine dinucleotide + Diphosphate  (cytosol)
   Genes: WP_051877656.1

25. Bis-molybdopterin guanine dinucleotide synthase (BMOGDS2)
   Bis-molybdopterin mono-guanine dinucleotide + GTP + H+ -> Bis-molybdopterin guanine dinucleotide + Diphosphate  (cytosol)
   Genes: WP_051877656.1

26. Molybdenum cofactor synthase (MOCOS)
   2 H+ + Molybdate + Adenylated molybdopterin -> AMP + Cu2+ + H2O + Molybdenum cofactor  (cytosol)
   Genes: WP_035634554.1

27. Glutamyl-tRNA synthetase (GLUTRS), EC 6.1.1.24
   ATP + L-Glutamate + TRNA (Glu) -> AMP + L-Glutamyl-tRNA(Glu) + Diphosphate  (cytosol)
   Genes: WP_035639893.1

28. Glutamyl-tRNA reductase (GLUTRR), EC 1.2.1.70
   L-Glutamyl-tRNA(Glu) + H+ + NADPH -> L-Glutamate 1-semialdehyde + NADP+ + TRNA (Glu)  (cytosol)
   Genes: WP_035632793.1

29. Glutamate-1-semialdehyde aminotransferase (G1SAT), EC 5.4.3.8
   L-Glutamate 1-semialdehyde <-> 5-Amino-4-oxopentanoate  (cytosol)
   Genes: WP_035634550.1

30. Porphobilinogen synthase (PPBNGS), EC 4.2.1.24
   2 5-Amino-4-oxopentanoate -> H+ + 2 H2O + Porphobilinogen  (cytosol)
   Genes: WP_035632809.1

31. Hydroxymethylbilane synthase (HMBS), EC 4.3.1.8
   H2O + 4 Porphobilinogen -> Hydroxymethylbilane + 4 Ammonium  (cytosol)
   Genes: WP_035632796.1

32. Uroporphyrinogen-III synthase (UPP3S), EC 4.2.1.75
   Hydroxymethylbilane -> H2O + Uroporphyrinogen III  (cytosol)
   Genes: WP_035632799.1 or WP_035639718.1 or WP_035640205.1

33. Uroporphyrinogen methyltransferase (UPP3MT), EC 2.1.1.107
   2 S-Adenosyl-L-methionine + Uroporphyrinogen III -> 2 S-Adenosyl-L-homocysteine + Dihydrosirohydrochlorin + H+  (cytosol)
   Genes: WP_035639718.1 or WP_035640205.1

34. Sirohydrochlorin dehydrogenase (NAD) (SHCHD2), EC 1.3.1.76
   Dihydrosirohydrochlorin + NAD+ -> H+ + NADH + Sirohydrochlorin  (cytosol)
   Genes: WP_035639718.1 or WP_035640205.1

35. Sirohydrochlorin ferrochelatase (SHCHF), EC 4.99.1.4
   Fe2+ + Sirohydrochlorin -> 3 H+ + Siroheme  (cytosol)
   Genes: WP_035639718.1 or WP_035640205.1

36. Uroporphyrinogen decarboxylase (uroporphyrinogen III) (UPPDC1), EC 4.1.1.37
   4 H+ + Uroporphyrinogen III -> 4 CO2 + Coproporphyrinogen III  (cytosol)
   Genes: WP_035632879.1

37. Coproporphyrinogen oxidase (O2 required) (CPPPGO), EC 1.3.3.3
   Coproporphyrinogen III + 2 H+ + O2 -> 2 CO2 + 2 H2O + Protoporphyrinogen IX  (cytosol)
   Genes: WP_035639072.1 or WP_051877587.1

38. Protoporphyrinogen oxidase (aerobic) (PPPGO), EC 1.3.3.4
   1.5 O2 + Protoporphyrinogen IX -> 3 H2O + Protoporphyrin  (cytosol)
   Genes: WP_035632785.1 or WP_035637081.1

39. Ferrochelatase (FCLT), EC 4.99.1.1
   Fe2+ + Protoporphyrin -> 2 H+ + Protoheme  (cytosol)
   Genes: WP_035632787.1

40. Heme O synthase (HEMEOS), EC 2.5.1.-
   Farnesyl diphosphate + H2O + Protoheme -> Heme O + Diphosphate  (cytosol)
   Genes: WP_035637558.1

41. Oxygen Independent coproporphyrinogen-III oxidase (CPPPGO2), EC 1.3.99.22
   2 S-Adenosyl-L-methionine + Coproporphyrinogen III -> 2 CO2 + 2 5'-Deoxyadenosine + 2 L-Methionine + Protoporphyrinogen IX  (cytosol)
   Genes: WP_035640398.1

42. 5'-deoxyadenosine nuclosidase (5DOAN)
   5'-Deoxyadenosine + H2O -> 5'-deoxyribose + Adenine  (cytosol)
   Genes: WP_035639612.1

43. O-Phospho-4-hydroxy-L-threonine:2-oxoglutarate aminotransferase (OHPBAT), EC 2.6.1.52
   L-Glutamate + 2-Oxo-3-hydroxy-4-phosphobutanoate <-> 2-Oxoglutarate + O-Phospho-4-hydroxy-L-threonine  (cytosol)

44. 4-Hydroxy-L-threonine synthase (4HTHRS), EC 4.2.3.1
   H2O + O-Phospho-4-hydroxy-L-threonine -> 4-Hydroxy-L-threonine + Phosphate  (cytosol)
   Genes: WP_035633873.1

45. 4-Hydroxy-L-threonine kinase (4HTHRK), EC 2.7.1
   4-Hydroxy-L-threonine + ATP -> ADP + H+ + O-Phospho-4-hydroxy-L-threonine  (cytosol)

46. 4-amino-2-methyl-5-phosphomethylpyrimidine synthetase (AMPMS)
   5-amino-1-(5-phospho-D-ribosyl)imidazole + H2O -> 4-Amino-2-methyl-5-phosphomethylpyrimidine + 2 Formate + 4 H+  (cytosol)
   Genes: WP_035635152.1

47. Phosphomethylpyrimidine kinase (PMPK), EC 2.7.4.7
   4-Amino-2-methyl-5-phosphomethylpyrimidine + ATP -> 2-Methyl-4-amino-5-hydroxymethylpyrimidine diphosphate + ADP  (cytosol)
   Genes: WP_035635119.1

48. 4-amino-2-methyl-5-phosphomethylpyrimidine synthetase (AMPMS2)
   5-amino-1-(5-phospho-D-ribosyl)imidazole + H2O + NAD+ -> 4-Amino-2-methyl-5-phosphomethylpyrimidine + 2 Formate + 3 H+ + NADH  (cytosol)
   Genes: WP_035635152.1

49. Aspartate 1-decarboxylase (ASP1DC), EC 4.1.1.15
   L-Aspartate + H+ -> Beta-Alanine + CO2  (cytosol)
   Genes: WP_035633535.1 or WP_035636294.1

50. Pantothenate synthase (PANTS), EC 6.3.2.1
   Beta-Alanine + ATP + (R)-Pantoate -> AMP + H+ + (R)-Pantothenate + Diphosphate  (cytosol)
   Genes: WP_035633533.1

51. Pantothenate kinase (PNTK), EC 2.7.1.33
   ATP + (R)-Pantothenate -> D-4'-Phosphopantothenate + ADP + H+  (cytosol)
   Genes: WP_035633703.1 or WP_035639514.1

52. Phosphopantothenate-cysteine ligase (PPNCL2), EC 6.3.2.5
   D-4'-Phosphopantothenate + CTP + L-Cysteine -> N-((R)-4-Phosphopantothenoyl)-L-cysteine + CMP + H+ + Diphosphate  (cytosol)
   Genes: WP_035634969.1

53. Phosphopantothenoylcysteine decarboxylase (PPCDC), EC 4.1.1.36
   N-((R)-4-Phosphopantothenoyl)-L-cysteine + H+ -> CO2 + Pantetheine 4'-phosphate  (cytosol)
   Genes: WP_035634969.1

54. Pantetheine-phosphate adenylyltransferase (PTPATi), EC 2.7.7.3
   ATP + H+ + Pantetheine 4'-phosphate -> Dephospho-CoA + Diphosphate  (cytosol)
   Genes: WP_035635311.1

55. Dephospho-CoA kinase (DPCOAK), EC 2.7.1.24
   ATP + Dephospho-CoA -> ADP + CoA + H+  (cytosol)
   Genes: WP_035634986.1

56. L-aspartate oxidase (ASPO5), EC 1.5.99
   L-Aspartate + Fumarate -> H+ + Iminoaspartate + Succinate  (cytosol)

57. Quinolinate synthase (QULNS), EC 2.5.1.72
   Dihydroxyacetone phosphate + Iminoaspartate -> 2 H2O + Phosphate + Quinolinate  (cytosol)
   Genes: WP_035634629.1

58. Nicotinate-nucleotide diphosphorylase (carboxylating) (NNDPR), EC 2.4.2.19
   2 H+ + 5-Phospho-alpha-D-ribose 1-diphosphate + Quinolinate -> CO2 + Nicotinate D-ribonucleotide + Diphosphate  (cytosol)
   Genes: WP_035634932.1

59. Biotin synthase (ala-L producing) (BTS2)
   L-Cysteine + Dethiobiotin -> L-Alanine + Biotin + 2 H+  (cytosol)
   Genes: WP_035633484.1

60. Biotin synthase (BTS3r), EC 2.8.1.6
   Dethiobiotin + 2 Sulfur <-> Biotin + Hydrogen sulfide  (cytosol)

61. Biotin synthase (BTS4), EC 2.8.1.6
   S-Adenosyl-L-methionine + Dethiobiotin + Sulfur -> Biotin + 5'-Deoxyadenosine + H+ + L-Methionine  (cytosol)
   Genes: WP_035633484.1

62. Cyclic pyranopterin monophosphate synthase (CPMPS), EC 4.1.99.18
   GTP + H2O -> Cyclic pyranopterin monophosphate + Diphosphate  (cytosol)
   Genes: WP_035634564.1 and WP_035634566.1

63. 3,4-Dihydroxy-2-butanone-4-phosphate synthase (DB4PS), EC 4.1.99.12
   D-Ribulose 5-phosphate -> 3,4-dihydroxy-2-butanone 4-phosphate + Formate + H+  (cytosol)
   Genes: WP_035640769.1

64. Riboflavin synthase (RBFSa), EC 2.5.1.78
   4-(1-D-Ribitylamino)-5-aminouracil + 3,4-dihydroxy-2-butanone 4-phosphate -> 6,7-Dimethyl-8-(1-D-ribityl)lumazine + 2 H2O + Phosphate  (cytosol)
   Genes: WP_035639764.1 or (WP_035639764.1 and WP_035641201.1)

65. Riboflavin synthase (RBFSb), EC 2.5.1.9
   2 6,7-Dimethyl-8-(1-D-ribityl)lumazine -> 4-(1-D-Ribitylamino)-5-aminouracil + Riboflavin  (cytosol)
   Genes: WP_035639764.1 or WP_035641201.1 or (WP_035639764.1 and WP_035641201.1)

66. Flavin reductase (NAD) (FLVRx), EC 1.5.1.41
   H+ + NADH + Riboflavin -> NAD+ + Reduced riboflavin  (cytosol)
   Genes: WP_035633227.1

67. Riboflavin kinase (RBFK), EC 2.7.1.26
   ATP + Riboflavin -> ADP + FMN + H+  (cytosol)
   Genes: WP_035633482.1

68. FMN adenylyltransferase (FMNAT), EC 2.7.7.2
   ATP + FMN + H+ -> FAD + Diphosphate  (cytosol)
   Genes: WP_035633482.1

69. Erythrose 4-phosphate dehydrogenase (E4PD), EC 1.2.1.72
   D-Erythrose 4-phosphate + H2O + NAD+ <-> 4-Phospho-D-erythronate + 2 H+ + NADH  (cytosol)
   Genes: WP_035637870.1 or WP_035640913.1

70. Erythronate 4-phosphate (4per) dehydrogenase (PERD), EC 1.1.1.290
   4-Phospho-D-erythronate + NAD+ <-> H+ + NADH + 2-Oxo-3-hydroxy-4-phosphobutanoate  (cytosol)
   Genes: WP_035641424.1

71. GDP diphosphokinase (GDPDPK), EC 2.7.6.5
   ATP + GDP -> AMP + H+ + Guanosine 3',5'-bis(diphosphate)  (cytosol)
   Genes: WP_035637972.1

72. Guanosine-3',5'-bis(diphosphate) 3'-diphosphatase (PPGPPDP), EC 3.1.7.2
   H2O + Guanosine 3',5'-bis(diphosphate) -> GDP + Diphosphate  (cytosol)
   Genes: WP_035640374.1

73. Glutathione oxidoreductase (GTHOr), EC 1.8.1.7
   Oxidized glutathione + H+ + NADPH <-> 2 Reduced glutathione + NADP+  (cytosol)

74. GTP cyclohydrolase I (GTPCI), EC 3.5.4.16
   GTP + H2O -> 2-Amino-4-hydroxy-6-(erythro-1,2,3-trihydroxypropyl)dihydropteridine triphosphate + Formate + H+  (cytosol)
   Genes: WP_035639209.1

75. Dihydroneopterin triphosphate pyrophosphatase (DNTPPA), EC 3.6.1.67
   2-Amino-4-hydroxy-6-(erythro-1,2,3-trihydroxypropyl)dihydropteridine triphosphate + H2O -> Dihydroneopterin monophosphate + H+ + Diphosphate  (cytosol)
   Genes: WP_035637765.1 or WP_035639128.1 or WP_035640379.1

76. Dihydroneopterin monophosphate dephosphorylase (DNMPPA), EC 3.6.1.-
   Dihydroneopterin monophosphate + H2O -> Dihydroneopterin + Phosphate  (cytosol)
   Genes: WP_035637765.1 or WP_035640379.1

77. Dihydroneopterin aldolase reversible (DHNPA2r), EC 4.1.2.25
   Dihydroneopterin <-> 6-hydroxymethyl dihydropterin + Glycolaldehyde  (cytosol)
   Genes: WP_035633347.1 or WP_035641470.1

78. 6-hydroxymethyl-dihydropterin pyrophosphokinase (HPPK2), EC 2.7.6.3
   6-hydroxymethyl dihydropterin + ATP -> 6-hydroxymethyl-dihydropterin pyrophosphate + AMP + H+  (cytosol)

79. GTP cyclohydrolase II (25drapp) (GTPCII2), EC 3.5.4.25
   GTP + 3 H2O -> 2,5-Diamino-6-(ribosylamino)-4-(3H)-pyrimidinone 5'-phosphate + Formate + 2 H+ + Diphosphate  (cytosol)
   Genes: WP_035640769.1

80. Diaminohydroxyphosphoribosylaminopryrimidine deaminase (25drapp) (DHPPDA2), EC 3.5.4.26
   2,5-Diamino-6-(ribosylamino)-4-(3H)-pyrimidinone 5'-phosphate + H+ + H2O -> 5-Amino-6-(5'-phosphoribosylamino)uracil + Ammonium  (cytosol)
   Genes: WP_035637077.1

81. 5-amino-6-(5-phosphoribosylamino)uracil reductase (APRAUR), EC 1.1.1.193
   5-Amino-6-(5'-phosphoribosylamino)uracil + H+ + NADPH -> 5-Amino-6-(5'-phosphoribitylamino)uracil + NADP+  (cytosol)
   Genes: WP_035637077.1 or (WP_035639764.1 and WP_035641201.1)

82. Pyrimidine phosphatase (PMDPHT), EC 3.1.3.-
   5-Amino-6-(5'-phosphoribitylamino)uracil + H2O -> 4-(1-D-Ribitylamino)-5-aminouracil + Phosphate  (cytosol)
   Genes: WP_035639764.1 and WP_035641201.1

83. GTP diphosphokinase (GTPDPK), EC 2.7.6.5
   ATP + GTP -> AMP + Guanosine 3'-diphosphate 5'-triphosphate + H+  (cytosol)
   Genes: WP_035637972.1

84. Guanosine 3'-diphosphate 5'-triphosphate 3'-diphosphatase (GDPTPDP), EC 3.1.7.2
   Guanosine 3'-diphosphate 5'-triphosphate + H2O -> GTP + Diphosphate  (cytosol)
   Genes: WP_035640374.1

85. Guanosine-5'-triphosphate,3'-diphosphate diphosphatase (GTPDPDP), EC 3.6.1.40
   Guanosine 3'-diphosphate 5'-triphosphate + H2O -> H+ + Phosphate + Guanosine 3',5'-bis(diphosphate)  (cytosol)
   Genes: WP_035635109.1

86. Hydroxymethylpyrimidine kinase (ATP) (HMPK1), EC 2.7.1.49
   4-Amino-5-hydroxymethyl-2-methylpyrimidine + ATP -> 4-Amino-2-methyl-5-phosphomethylpyrimidine + ADP + H+  (cytosol)
   Genes: WP_035635119.1

87. Isochorismate synthase (ICHORS), EC 5.4.4.2
   Chorismate <-> Isochorismate  (cytosol)
   Genes: WP_035638909.1

88. Isopentenyl-diphosphate D-isomerase (IPDDI), EC 5.3.3.2
   Isopentenyl diphosphate <-> Dimethylallyl diphosphate  (cytosol)
   Genes: WP_035638196.1

89. Dimethylallyltranstransferase (DMATT), EC 2.5.1.1
   Dimethylallyl diphosphate + Isopentenyl diphosphate -> Geranyl diphosphate + Diphosphate  (cytosol)
   Genes: WP_035634166.1 or WP_035636730.1

90. Geranyltranstransferase (GRTT), EC 2.5.1.10
   Geranyl diphosphate + Isopentenyl diphosphate -> Farnesyl diphosphate + Diphosphate  (cytosol)
   Genes: WP_035634166.1 or WP_035636730.1

91. Octaprenyl pyrophosphate synthase (OCTDPS), EC 2.5.1.90
   Farnesyl diphosphate + 5 Isopentenyl diphosphate -> All-trans-Octaprenyl diphosphate + 5 Diphosphate  (cytosol)
   Genes: WP_035636730.1

92. 1,4-dihydroxy-2-naphthoate octaprenyltransferase (DHNAOT)
   1,4-Dihydroxy-2-naphthoate + All-trans-Octaprenyl diphosphate -> 2-Demethylmenaquinone 8 + CO2 + H+ + Diphosphate  (cytosol)
   Genes: WP_035639476.1

93. S-adenosylmethione:2-demethylmenaquinone methyltransferase (AMMQT8_2)
   2-Demethylmenaquinone 8 + S-Adenosyl-L-methionine -> S-Adenosyl-L-homocysteine + H+ + Menaquinone 8  (cytosol)
   Genes: WP_035635410.1

94. 1,4-dihydroxy-2-naphthoate octaprenyltransferase (DHNAOT4), EC 2.5.1.74
   1,4-Dihydroxy-2-naphthoate + H+ + All-trans-Octaprenyl diphosphate -> 2-Demethylmenaquinol 8 + CO2 + Diphosphate  (cytosol)
   Genes: WP_035639476.1

95. S-adenosylmethione:2-demthylmenaquinole methyltransferase (menaquinone 8) (AMMQLT8), EC 2.1.1.163
   2-Demethylmenaquinol 8 + S-Adenosyl-L-methionine -> S-Adenosyl-L-homocysteine + H+ + Menaquinol 8  (cytosol)
   Genes: WP_035634695.1 or WP_035635410.1 or WP_035639646.1

96. Undecaprenyl diphosphate synthase (UDCPDPS), EC 2.5.1, 2.5.1.31, 2.5.1.
   Farnesyl diphosphate + 8 Isopentenyl diphosphate -> 8 Diphosphate + Undecaprenyl diphosphate  (cytosol)
   Genes: WP_081907280.1

97. Lipoyl(octanoyl) transferase (LIPOCT)
   H+ + Octanoyl-ACP (n-C8:0ACP) -> Acyl carrier protein + Octanoate (protein bound)  (cytosol)
   Genes: WP_035637741.1

98. Lipoate synthase (LIPOS)
   [4Fe-4S] iron-sulfur cluster + 2 S-Adenosyl-L-methionine + H+ + NAD+ + Octanoate (protein bound) -> [2Fe-2S] iron-sulfur cluster + 2 5'-Deoxyadenosine + 2 Fe2+ + Lipoate (protein bound) + 2 L-Methionine + NADH  (cytosol)
   Genes: WP_035640916.1

99. Biotin synthase (BTS5)
   [2Fe-2S] iron-sulfur cluster + S-Adenosyl-L-methionine + Dethiobiotin -> [2Fe-1S] desulfurated iron-sulfur cluster + Biotin + 5'-Deoxyadenosine + H+ + L-Methionine  (cytosol)
   Genes: WP_035633484.1

100. SUF [2Fe-2S] regeneration (S2FE2SR)
   [2Fe-1S] desulfurated iron-sulfur cluster + ATP + H2O + SufBCD scaffold complex + SufSE with bound sulfur -> ADP + 5 H+ + Phosphate + SufBCD with bound [2Fe-2S] cluster + SufSE sulfur acceptor complex  (cytosol)
   Genes: WP_035640527.1 and WP_035640534.1 and WP_035640536.1 and WP_035640539.1 and WP_035640543.1

101. SUF [2Fe-2S] Synthesis II (S2FE2SS2)
   ATP + FADH2 + 2 Fe2+ + H2O + SufBCD with bound [2Fe-2S] cluster + 2 SufSE with bound sulfur -> ADP + FAD + 7 H+ + Phosphate + SufBCD with two bound [2Fe-2S] clusters + 2 SufSE sulfur acceptor complex  (cytosol)

102. SUF [4Fe-4S] Reduction (S4FE4SR)
   FADH2 + 2 H+ + SufBCD with two bound [2Fe-2S] clusters -> FAD + SufBCD with bound [4Fe-4S] cluster  (cytosol)
   Genes: WP_035640527.1 and WP_035640534.1 and WP_035640536.1

103. SUF [4Fe-4S] Transfer (S4FE4ST)
   4 H+ + SufBCD with bound [4Fe-4S] cluster -> [4Fe-4S] iron-sulfur cluster + SufBCD scaffold complex  (cytosol)

104. Iron-sulfur cluster damage (peroxide, spontaneous) (FESD1s)
   2 [4Fe-4S] iron-sulfur cluster + 2 H+ + Hydrogen peroxide -> 2 [3Fe-4S] damaged iron-sulfur cluster + 2 Fe3+ + 2 H2O  (cytosol)
   Genes: none (spontaneous)

105. Iron-sulfur cluster repair (FESR)
   [3Fe-4S] damaged iron-sulfur cluster + Fe2+ -> [4Fe-4S] iron-sulfur cluster  (cytosol)
   Genes: WP_035634639.1

106. SUF Cysteine desulfuration (SCYSDS)
   L-Cysteine + SufSE sulfur acceptor complex -> L-Alanine + SufSE with bound sulfur  (cytosol)
   Genes: WP_035640539.1 and WP_035640543.1

107. 3-methyl-2-oxobutanoate hydroxymethyltransferase (MOHMT), EC 2.1.2.11
   3-Methyl-2-oxobutanoate + H2O + 5,10-Methylenetetrahydrofolate -> 2-Dehydropantoate + 5,6,7,8-Tetrahydrofolate  (cytosol)
   Genes: WP_035640701.1

108. 2-dehydropantoate 2-reductase (DPR), EC 1.1.1.169
   2-Dehydropantoate + H+ + NADPH -> NADP+ + (R)-Pantoate  (cytosol)
   Genes: WP_035638707.1

109. NAD diphosphatase (NADDP), EC 3.6.1.9
   H2O + NAD+ -> AMP + 2 H+ + NMN  (cytosol)
   Genes: WP_035634948.1

110. Nicotinamide-nucleotide adenylyltransferase (NMNAT), EC 2.7.7.18
   ATP + H+ + NMN -> NAD+ + Diphosphate  (cytosol)
   Genes: WP_035636334.1

111. NAD kinase (NADK), EC 2.7.1.23
   ATP + NAD+ -> ADP + H+ + NADP+  (cytosol)
   Genes: WP_035637480.1

112. NAD synthase (nh3) (NADS1), EC 6.3.1.5
   ATP + Deamino-NAD+ + Ammonium -> AMP + H+ + NAD+ + Diphosphate  (cytosol)
   Genes: WP_035636741.1 or WP_035640237.1

113. Ribosylnicotinamide kinase (RNMK), EC 2.7.1.22
   ATP + N Ribosylnicotinamide C11H15N2O5 -> ADP + H+ + NMN  (cytosol)
   Genes: WP_035634797.1

114. O-succinylbenzoate-CoA synthase (SUCBZS), EC 4.2.1.113
   2-Succinyl-6-hydroxy-2,4-cyclohexadiene-1-carboxylate -> H2O + O-Succinylbenzoate  (cytosol)

115. O-succinylbenzoate-CoA ligase (SUCBZL), EC 6.2.1.26
   ATP + CoA + O-Succinylbenzoate -> AMP + Diphosphate + O-Succinylbenzoyl-CoA  (cytosol)
   Genes: WP_035635693.1

116. Naphthoate synthase (NPHS), EC 4.1.3.36
   O-Succinylbenzoyl-CoA -> CoA + 1,4-Dihydroxy-2-naphthoate  (cytosol)
   Genes: WP_035639480.1

117. Tyrosine lyase (TYRL), EC 4.1.99.19
   S-Adenosyl-L-methionine + NADPH + L-Tyrosine -> P-Cresol + 5'-Deoxyadenosine + Dehydroglycine + H+ + L-Methionine + NADP+  (cytosol)
   Genes: WP_035635123.1